N-acetylneuraminate degradation in Nicator chloris

Class: Amino-sugar metabolism. Proteins placed by automatic annotation (unreviewed entries).

Sub-pathway: D-fructose 6-phosphate from N-acetylneuraminate
Step 4 of 5: N-acetylglucosamine-6-phosphate deacetylase (EC 3.5.1.25). Genes: Amdhd2 (NICCHL_R04922, A0A852H8G7)
  N-acetyl-D-glucosamine 6-phosphate + H2O = D-glucosamine 6-phosphate + acetate [RHEA:22936]
